Gut microbiome atlas model msp_1166: Amino sugar and nucleotide sugar metabolism
Organism: unclassified Clostridiales 1 (metagenomic species pangenome msp_1166)
16 reactions.
The model file names no subsystems; reactions are grouped by the subsystem or pathway that their identifiers have in BiGG, VMH, KEGG or MetaCyc, so a group may be only a fragment of its pathway.

reaction | equation | compartment | EC | gene rule | PMID
Hexosaminidase | H2O + Chitobiose -> 2 N-Acetyl-D-glucosamine | cytosol | 3.2.1.52 | - | -
N-Acyl-D-glucosamine 2-epimerase | N-Acetyl-D-glucosamine <-> N-Acetyl-D-mannosamine | cytosol | 5.1.3.8 | - | -
ATP:N-acyl-D-mannosamine 6-phosphotransferase | ATP + N-Acetyl-D-mannosamine -> ADP + N-Acetylmannosamine 6-phosphate | cytosol | 2.7.1.60 | - | -
ATP:D-glucosamine phosphotransferase | ATP + GLUM -> ADP + D-Glucosamine phosphate | cytosol | 2.7.1.1, 2.7.1.8 | - | -
D-Glucosamine-6-phosphate ketol-isomerase(deaminating) | H2O + D-Glucosamine phosphate <-> NH3 + D-fructose-6-phosphate | cytosol | 3.5.99.6 | - | -
D-Glucosamine 1-phosphate 1,6-phosphomutase | D-Glucosamine1-phosphate <-> D-Glucosamine phosphate | cytosol | 5.4.2.10, 5.4.2.2 | - | -
ATP:D-galacturonate 1-phosphotransferase | ATP + D-Galacturonate -> ADP + D-Galacturonate 1-phosphate | cytosol | 2.7.1.44 | - | -
N-Acetyl-D-glucosamine-6-phosphate amidohydrolase | H2O + N-Acetyl-D-glucosamine 6-phosphate -> Acetate + D-Glucosamine phosphate | cytosol | 3.5.1.25 | - | -
Acetyl-CoA:D-glucosamine-1-phosphate N-acetyltransferase | Acetyl-CoA + D-Glucosamine1-phosphate -> CoA + H+ + N-Acetyl-D-glucosamine1-phosphate | cytosol | 2.3.1.157, 2.3.1.4 | - | -
UTP:N-acetyl-alpha-D-glucosamine-1-phosphate uridylyltransferase | UTP + N-Acetyl-D-glucosamine1-phosphate <-> PPi + UDP-N-acetylglucosamine | cytosol | 2.7.7.23 | - | -
UDP-N-acetyl-D-glucosamine 2-epimerase | UDP-N-acetylglucosamine <-> UDP-N-acetyl-D-mannosamine | cytosol | 5.1.3.14 | - | -
rxn01953 | H2O + UDP-N-acetyl-D-mannosamine -> UDP + N-Acetyl-D-mannosamine | cytosol | 3.1.4.-, 5.1.3.14 | - | -
Phosphoenolpyruvate:UDP-N-acetyl-D-glucosamine | UDP-N-acetylglucosamine + Phosphoenolpyruvate <-> Phosphate + H+ + UDP-N-acetylglucosamine enolpyruvate | cytosol | 2.5.1.7 | - | -
UDP-N-acetylmuramate:NADP+ oxidoreductase | NADH + H+ + UDP-N-acetylglucosamine enolpyruvate -> NAD + UDP-MurNAc | cytosol | 1.1.1.158 | - | -
UDP-N-acetylmuramate:NADP+ oxidoreductase | NADPH + H+ + UDP-N-acetylglucosamine enolpyruvate -> NADP + UDP-MurNAc | cytosol | 1.1.1.158 | - | -
rxn07474 | 2-Oxoglutarate + UDP-L-Ara4N -> L-Glutamate + UDP-L-Ara4O | cytosol | 2.6.1.- | - | -